Pathway: beta-Alanine metabolism - Cohnella herbarum
KEGG pathway cheb00410
Organism: Cohnella herbarum (Prokaryotes > Bacteria > Bacilli > Cohnella)
The steps and any description are KEGG's general ones. This genome's genes are matched to them by orthology.
Class: Metabolism > Metabolism of other amino acids

## Reactions
* 3-Oxopropanoate => Acetyl-CoA. 3-Oxopropanoate + CoA + NAD+ <=> Acetyl-CoA + CO2 + NADH + H+ (R00705, EC 1.2.1.18, 1.2.1.27). Catalysed by malonate-semialdehyde dehydrogenase (acetylating) / methylmalonate-semialdehyde dehydrogenase: HH215_31565.
* 3-Oxopropanoate => Acetyl-CoA. 3-Oxopropanoate + CoA + NADP+ <=> Acetyl-CoA + CO2 + NADPH + H+ (R00706, EC 1.2.1.18). Catalysed by malonate-semialdehyde dehydrogenase (acetylating) / methylmalonate-semialdehyde dehydrogenase: HH215_31565.
* beta-Alanine => Pantothenate. ATP + (R)-Pantoate + beta-Alanine <=> AMP + Diphosphate + Pantothenate (R02473, EC 6.3.2.1). Catalysed by pantoate--beta-alanine ligase: HH215_04140.
* L-Aspartate => beta-Alanine. L-Aspartate <=> beta-Alanine + CO2 (R00489, EC 4.1.1.11). Catalysed by aspartate 1-decarboxylase: HH215_04145.
* 3-Aminopropanal => beta-Alanine. 3-Aminopropanal + NAD+ + H2O <=> beta-Alanine + NADH + H+ (R00904, EC 1.2.1.3). Catalysed by aldehyde dehydrogenase (NAD+): HH215_15385, HH215_33975.
* 4-Aminobutyraldehyde => 4-Aminobutanoate. 4-Aminobutyraldehyde + NAD+ + H2O <=> 4-Aminobutanoate + NADH + H+ (R02549, EC 1.2.1.3). Catalysed by aldehyde dehydrogenase (NAD+): HH215_15385, HH215_33975.
